Pathway: Glutathione metabolism - Pseudomonas benzenivorans
KEGG pathway pbez00480
Organism: Pseudomonas benzenivorans (Prokaryotes > Bacteria > other Gammaproteobacteria > Pseudomonas)
Projected from a reference pathway through KEGG orthologs, so not all of it need apply to this organism.
Only part of this genome's gene assignments is listed here.
Class: Metabolism > Metabolism of other amino acids

[Glutathione biosynthesis, glutamate => glutathione (module M00118, complete in this genome)]
Step 1: L-Glutamate => gamma-L-Glutamyl-L-cysteine. ATP + L-Glutamate + L-Cysteine <=> ADP + Orthophosphate + gamma-L-Glutamyl-L-cysteine (R00894, EC 6.3.2.2). Catalysed by glutamate---cysteine ligase: gshA (SBP02_01385).
Step 2: gamma-L-Glutamyl-L-cysteine => Glutathione. ATP + gamma-L-Glutamyl-L-cysteine + Glycine <=> ADP + Orthophosphate + Glutathione (R00497, EC 6.3.2.3). Catalysed by glutathione synthase: gshB (SBP02_19285).

[Further reactions]
* 5-Oxoproline => L-Glutamate. ATP + 5-Oxoproline + 2 H2O <=> ADP + Orthophosphate + L-Glutamate (R00251, EC 3.5.2.9). Catalysed by 5-oxoprolinase (ATP-hydrolysing) subunit B: pxpB (SBP02_16550).
* NADPH + Glutathione disulfide => NADP+ + Glutathione. 2 Glutathione + NADP+ <=> Glutathione disulfide + NADPH + H+ (R00115, EC 1.8.1.7). Catalysed by glutathione reductase (NADPH): gorA (SBP02_10150).
* Glutathione => Glutathione disulfide. Hydrogen peroxide + 2 Glutathione <=> Glutathione disulfide + 2 H2O (R00274, EC 1.11.1.9). Catalysed by glutathione peroxidase: SBP02_04920.
* Glutathione => Cys-Gly + L-Glutamate. Glutathione + H2O <=> Cys-Gly + L-Glutamate (R00494, EC 3.4.19.13). Catalysed by gamma-glutamyltranspeptidase / glutathione hydrolase: ggt (SBP02_19500).
* Cys-Gly => Glycine + L-Cysteine. Cys-Gly + H2O <=> L-Cysteine + Glycine (R00899, EC 3.4.11.1, 3.4.11.2). Catalysed by leucyl aminopeptidase: SBP02_04485; aminopeptidase N: pepN (SBP02_08085).
* Glutathione + L-Amino acid => (5-L-Glutamyl)-L-amino acid + Cys-Gly. Glutathione + L-Amino acid <=> Cys-Gly + (5-L-Glutamyl)-L-amino acid (R01262, EC 2.3.2.2). Catalysed by gamma-glutamyltranspeptidase / glutathione hydrolase: ggt.
* R-S-Glutathione => R-S-Cysteinylglycine + L-Glutamate. R-S-Glutathione + H2O <=> R-S-Cysteinylglycine + L-Glutamate (R03916, EC 2.3.2.2). Catalysed by gamma-glutamyltranspeptidase / glutathione hydrolase: ggt.
* R-S-Cysteinylglycine => S-Substituted L-cysteine + Glycine. R-S-Cysteinylglycine + H2O <=> S-Substituted L-cysteine + Glycine (R04951, EC 3.4.11.1, 3.4.11.2). Catalysed by leucyl aminopeptidase: SBP02_04485; aminopeptidase N: pepN.
* NADP+ => NADPH. beta-D-Glucose 6-phosphate + NADP+ <=> D-Glucono-1,5-lactone 6-phosphate + NADPH + H+ (R02736, EC 1.1.1.363, 1.1.1.49). Catalysed by glucose-6-phosphate 1-dehydrogenase: zwf (SBP02_00210), zwf (SBP02_08920).
* Putrescine => Spermidine. S-Adenosylmethioninamine + Putrescine <=> 5'-Methylthioadenosine + Spermidine (R01920, EC 2.5.1.16). Catalysed by spermidine synthase: speE (SBP02_12195).
* Cadaverine => Aminopropylcadaverine. S-Adenosylmethioninamine + Cadaverine <=> 5'-Methylthioadenosine + Aminopropylcadaverine (R08359, EC 2.5.1.16). Catalysed by spermidine synthase: speE.

[Modules complete in this genome]
* Glutathione biosynthesis, glutamate => glutathione (M00118)
